EMBL GEMs Micrococcus terreus CGMCC 1 7054: TCA cycle
Organism: Micrococcus terreus CGMCC 1 7054
3 reactions and 3 genes.
The model file names no subsystems; reactions are grouped by the subsystem or pathway that their identifiers have in BiGG, VMH, KEGG or MetaCyc, so a group may be only a fragment of its pathway.

- ATP + Bicarbonate + Pyruvate => ADP + H+ + Oxaloacetate + Phosphate in the cytosol. Pyruvate carboxylase (EC 6.4.1.1), encoded by WP_091696336.1 or WP_091696722.1.
- NAD+ + Dihydrolipoamide => H+ + NADH + Lipoamide in the cytosol. Pyruvate dehydrogenase (dihydrolipoamide dehydrogenase) reversible (EC 1.8.1.4), encoded by WP_091696385.1.
- 2-Oxoglutarate + H+ + Lipoamide <=> CO2 + S Succinyldihydrolipoamide in the cytosol. Oxoglutarate dehydrogenase (lipoamide) (EC 1.2.4.2), no gene assigned.

Genes: WP_091696336.1, WP_091696722.1, WP_091696385.1